A KEGG organism pathway
Organism: Candidatus Kinetoplastidibacterium desouzai (Prokaryotes > Bacteria > Betaproteobacteria > Kinetoplastidibacterium)
The steps and any description are KEGG's general ones. This genome's genes are matched to them by orthology.

[Reactions]
  D-Alanine => D-Alanyl-D-alanine. ATP + 2 D-Alanine <=> ADP + Orthophosphate + D-Alanyl-D-alanine (R01150, EC 6.3.2.4). Catalysed by D-alanine-D-alanine ligase: CDSE_0875.
  D-Glutamate => UDP-N-acetylmuramoyl-L-alanyl-D-glutamate. ATP + UDP-N-acetylmuramoyl-L-alanine + D-Glutamate <=> ADP + Orthophosphate + UDP-N-acetylmuramoyl-L-alanyl-D-glutamate (R02783, EC 6.3.2.9). Catalysed by UDP-N-acetylmuramoylalanine--D-glutamate ligase: CDSE_0878.
  D-Phenylalanine => Phenylpyruvate. D-Phenylalanine + H2O + Quinone <=> Phenylpyruvate + Ammonia + Hydroquinone (R01374, EC 1.4.5.1). Catalysed by D-amino-acid dehydrogenase: CDSE_0667.
  LL-2,6-Diaminoheptanedioate <=> meso-2,6-Diaminoheptanedioate (R02735, EC 5.1.1.7). Catalysed by diaminopimelate epimerase: CDSE_0120.
  meso-2,6-Diaminoheptanedioate => L-Lysine. meso-2,6-Diaminoheptanedioate <=> L-Lysine + CO2 (R00451, EC 4.1.1.20). Catalysed by diaminopimelate decarboxylase: CDSE_0149.

Name of this pathway: D-Amino acid metabolism - Candidatus Kinetoplastidibacterium desouzai
KEGG pathway kde00470
Class: Metabolism > Metabolism of other amino acids
